Unassigned in Desulfitobacterium hafniense DP7
Subsystem of AGORA2 Desulfitobacterium hafniense DP7, a genome-scale metabolic model of Desulfitobacterium hafniense DP7, version 2.01. It holds 5 reactions and 3 genes.

reaction | equation | compartment | EC | gene rule | PMID
Propanoate:CoA ligase (AMP-forming) irreversible | ATP + H+ + Propionate → Propinol adenylate + Diphosphate | cytosol | - | HMPREF0322_RS05590 | -
Propinol Adenylate:Coa Ligase (AMP-Forming) Ec:6.2.1.17 Ec:6.2.1.1 | Propinol adenylate + CoA ⇌ AMP + H+ + Propanoyl-CoA | cytosol | 6.2.1.17 | HMPREF0322_RS05590 | -
ATP:(R)-Glycerate 3-Phosphotransferase Ec:2.7.1.31 | ATP + D-glycerate → 3-Phospho-D-glycerate + ADP + H+ | cytosol | 2.7.1.31 | HMPREF0322_RS12360 | -
Isocitrate:NADP+ Oxidoreductase (Decarboxylating) Ec:1.1.1.42 | Isocitrate + NADP+ ⇌ oxalatosuccinate(3-) + H+ + NADPH | cytosol | 1.1.1.42 | HMPREF0322_RS11325 | -
Oxalosuccinate:NADP+ Oxidoreductase (Decarboxylating) Ec:1.1.1.42 | oxalatosuccinate(3-) + H+ → 2-Oxoglutarate + CO2 | cytosol | 1.1.1.42 | HMPREF0322_RS11325 | -

Genes: HMPREF0322_RS11325, HMPREF0322_RS05590, HMPREF0322_RS12360